MapMan bin: Protein biosynthesis > aminoacyl-tRNA synthetase activities > glutamine-tRNA ligase
Species: Glycine max
Database: MapMan bin assignment (PLAZA 5.0)
Identifier: 17.2.6
Parent bin: Protein biosynthesis > aminoacyl-tRNA synthetase activities

Genes assigned to this bin (2):
- LOC100812875 (glutamine--tRNA ligase)
- LOC100776379 (glutamine--tRNA ligase)
